Ectoine biosynthesis in Mycobacterium kumamotonense

Class: Amine and polyamine biosynthesis. Proteins placed by automatic annotation (unreviewed entries).

Sub-pathway: L-ectoine from L-aspartate 4-semialdehyde
Step 1 of 3: diaminobutyrate--2-oxoglutarate transaminase (EC 2.6.1.76). Genes: ACT18_17860 (A0A1B8SCD9)
  L-2,4-diaminobutanoate + 2-oxoglutarate = L-aspartate 4-semialdehyde + L-glutamate [RHEA:11160]
Step 2 of 3: diaminobutyrate acetyltransferase (EC 2.3.1.178). Genes: ectA (ACT18_17865, A0A1B8SCE9)
  L-2,4-diaminobutanoate + acetyl-CoA = (2S)-4-acetamido-2-aminobutanoate + CoA + H(+) [RHEA:16901]
Step 3 of 3: ectoine synthase (EC 4.2.1.108). Genes: ectC (ACT18_17855, A0A1B8SCG9)
  (2S)-4-acetamido-2-aminobutanoate = L-ectoine + H2O [RHEA:17281]
